# Glyoxylate and dicarboxylate metabolism - Auxenochlorella protothecoides
KEGG pathway apro00630
Organism: Auxenochlorella protothecoides (Eukaryotes > Plants > Green algae > Trebouxiophyceae)
Genes are placed on KEGG's reference pathway by orthology. The organism may not use every step.
Class: Metabolism > Carbohydrate metabolism

## Photorespiration (module M00532, complete in this genome)
Step 1: D-Ribulose 1,5-bisphosphate => 2-Phosphoglycolate + 3-Phospho-D-glycerate. D-Ribulose 1,5-bisphosphate + Oxygen <=> 3-Phospho-D-glycerate + 2-Phosphoglycolate (R03140, EC 4.1.1.39). Catalysed by ribulose-bisphosphate carboxylase large chain: rbcL (CP73_p049); ribulose-bisphosphate carboxylase small chain: F751_5580.
Step 2: 2-Phosphoglycolate => Glycolate. 2-Phosphoglycolate + H2O <=> Glycolate + Orthophosphate (R01334, EC 3.1.3.18). Catalysed by phosphoglycolate phosphatase: F751_3144.
Step 3: Glycolate + Oxygen <=> Glyoxylate + Hydrogen peroxide (R00475, EC 1.1.3.15). Catalysed by (S)-2-hydroxy-acid oxidase: F751_1325.
Step 4: Hydrogen peroxide => Oxygen. 2 Hydrogen peroxide <=> Oxygen + 2 H2O (R00009, EC 1.11.1.6). Catalysed by catalase: F751_6920.
Step 5: From the product of step 3: Glyoxylate + L-Glutamate => 2-Oxoglutarate + Glycine. Glycine + 2-Oxoglutarate <=> Glyoxylate + L-Glutamate (R00372, EC 2.6.1.4, 2.6.1.44). Catalysed by alanine-glyoxylate transaminase / (R)-3-amino-2-methylpropionate-pyruvate transaminase: F751_4530; alanine-glyoxylate transaminase / serine-glyoxylate transaminase / serine-pyruvate transaminase: F751_0692, F751_4754; glutamate--glyoxylate aminotransferase: F751_3918.
  Alternative to step 5: Glyoxylate => Glycine. L-Alanine + Glyoxylate <=> Pyruvate + Glycine (R00369, EC 2.6.1.44). Catalysed by alanine-glyoxylate transaminase / (R)-3-amino-2-methylpropionate-pyruvate transaminase: F751_4530; alanine-glyoxylate transaminase / serine-glyoxylate transaminase / serine-pyruvate transaminase: F751_0692, F751_4754; glutamate--glyoxylate aminotransferase: F751_3918.
Step 6: Glycine => L-Serine. 5,10-Methylenetetrahydrofolate + Glycine + H2O <=> Tetrahydrofolate + L-Serine (R00945, EC 2.1.2.1). Catalysed by glycine hydroxymethyltransferase: F751_1892, F751_4739, F751_5333.
Step 7: L-Serine + Glyoxylate <=> Hydroxypyruvate + Glycine (R00588, EC 2.6.1.45). Catalysed by alanine-glyoxylate transaminase / serine-glyoxylate transaminase / serine-pyruvate transaminase: F751_0692, F751_4754.
Step 8: Hydroxypyruvate => D-Glycerate. D-Glycerate + NAD+ <=> Hydroxypyruvate + NADH + H+ (R01388, EC 1.1.1.29). Catalysed by glycerate dehydrogenase: F751_4756. Alternatively: D-Glycerate + NADP+ <=> Hydroxypyruvate + NADPH + H+ (R01392, EC 1.1.1.79). Catalysed by glyoxylate/succinic semialdehyde reductase: F751_5526.
Step 9: D-Glycerate => 3-Phospho-D-glycerate. ATP + D-Glycerate <=> ADP + 3-Phospho-D-glycerate (R01514, EC 2.7.1.31). Catalysed by D-glycerate 3-kinase: F751_6935.
Step 10: From the product of step 7: Glycine => Ammonia. Glycine + Tetrahydrofolate + NAD+ <=> 5,10-Methylenetetrahydrofolate + Ammonia + CO2 + NADH + H+ (R01221, EC 1.4.1.27). Catalysed by glycine cleavage system P protein (glycine dehydrogenase): F751_2544; dihydrolipoyl dehydrogenase: F751_2610, F751_3854; glycine cleavage system T protein (aminomethyltransferase): F751_6818; glycine cleavage system H protein: F751_7012.

## Propanoyl-CoA metabolism, propanoyl-CoA => succinyl-CoA (module M00741, complete in this genome)
Step 1: Propanoyl-CoA => (S)-Methylmalonyl-CoA. ATP + Propanoyl-CoA + HCO3- <=> ADP + Orthophosphate + (S)-Methylmalonyl-CoA (R01859, EC 6.4.1.3). Catalysed by propionyl-CoA carboxylase alpha subunit: F751_3701; propionyl-CoA carboxylase beta subunit: F751_5746.
Step 2: (S)-Methylmalonyl-CoA => (R)-Methylmalonyl-CoA. (R)-Methylmalonyl-CoA <=> (S)-Methylmalonyl-CoA (R02765, EC 5.1.99.1). Catalysed by methylmalonyl-CoA/ethylmalonyl-CoA epimerase: F751_5988.
Step 3: (R)-Methylmalonyl-CoA <=> Succinyl-CoA (R00833, EC 5.4.99.2). Catalysed by methylmalonyl-CoA mutase: F751_2780.

## Glyoxylate cycle (module M00012, partly present)
Step 1: Acetyl-CoA + Oxaloacetate <=> Citrate. Citrate + CoA <=> Acetyl-CoA + H2O + Oxaloacetate (R00351, EC 2.3.3.1). Catalysed by citrate synthase: F751_0619, F751_4422.
Step 2: Citrate <=> cis-Aconitate. Citrate <=> cis-Aconitate + H2O (R01325, EC 4.2.1.3). Catalysed by aconitate hydratase: F751_6354.
Step 3: cis-Aconitate <=> Isocitrate. Isocitrate <=> cis-Aconitate + H2O (R01900, EC 4.2.1.3). Catalysed by aconitate hydratase: F751_6354.
Step 4: Isocitrate => Glyoxylate. Reaction R00479. No gene is listed for this step.
Step 5: Acetyl-CoA + Glyoxylate => (S)-Malate. Reaction R00472 or R00473 then R10612. No gene is listed for this step.
Step 6: (S)-Malate <=> Oxaloacetate. (S)-Malate + NAD+ <=> Oxaloacetate + NADH + H+ (R00342, EC 1.1.1.37). Catalysed by malate dehydrogenase: F751_0245; malate dehydrogenase: F751_1044, F751_2417, F751_6612.

## Further reactions
  Acetyl-CoA => Acetoacetyl-CoA. 2 Acetyl-CoA <=> CoA + Acetoacetyl-CoA (R00238, EC 2.3.1.9). Catalysed by acetyl-CoA C-acetyltransferase: F751_0289.
  (2S)-Ethylmalonyl-CoA <=> (2R)-Ethylmalonyl-CoA (R09979, EC 5.1.99.1). Catalysed by methylmalonyl-CoA/ethylmalonyl-CoA epimerase: F751_5988.
  Oxalate => Oxalyl-CoA. ATP + Oxalate + CoA <=> AMP + Diphosphate + Oxalyl-CoA (R01558, EC 6.2.1.8). Catalysed by oxalate---CoA ligase: F751_4156.
  Glycolate <=> Glyoxylate. Glycolate + NADP+ <=> Glyoxylate + NADPH + H+ (R00465, EC 1.1.1.79). Catalysed by glyoxylate/succinic semialdehyde reductase: F751_5526.
  Glycolate <=> Glyoxylate. Glycolate + NAD+ <=> Glyoxylate + NADH + H+ (R00717, EC 1.1.1.29). Catalysed by glycerate dehydrogenase: F751_4756.
  L-Glutamate => L-Glutamine. ATP + L-Glutamate + Ammonia <=> ADP + Orthophosphate + L-Glutamine (R00253, EC 6.3.1.2). Catalysed by glutamine synthetase: F751_4338.
  L-Glutamine + 2-Oxoglutarate => L-Glutamate. 2 L-Glutamate + 2 Oxidized ferredoxin <=> L-Glutamine + 2-Oxoglutarate + 2 Reduced ferredoxin + 2 H+ (R00021, EC 1.4.7.1). Catalysed by glutamate synthase (ferredoxin): F751_5489.
  Acetate => Acetyl-CoA. ATP + Acetate + CoA <=> AMP + Diphosphate + Acetyl-CoA (R00235, EC 6.2.1.1). Catalysed by acetyl-CoA synthetase: F751_3002.

## Compounds on the reference map, across all species
Oxygen; CO2; Ammonia; Pyruvate; Acetyl-CoA; L-Glutamate; 2-Oxoglutarate; Hydrogen peroxide; Acetate; Oxaloacetate; Glycine; Succinate; Glyoxylate; Formate; L-Glutamine; L-Serine; Succinyl-CoA; Propanoyl-CoA; Glycerone phosphate; Butanoyl-CoA; (S)-Malate; Citrate; Glycolate; Hydroxypyruvate; 3-Phospho-D-glycerate; Oxalate; D-Glycerate; Glycolaldehyde; Isocitrate; Oxalyl-CoA; Acetoacetyl-CoA; cis-Aconitate; meso-Tartaric acid; 2-Phospho-D-glycerate; (S)-Methylmalonyl-CoA; Formyl-CoA; Crotonoyl-CoA; Pentanoyl-CoA; (R,R)-Tartaric acid; Dihydroxyfumarate; 2-Phosphoglycolate; 4-Hydroxy-2-oxoglutarate; 2-Hydroxy-3-oxopropanoate; D-Ribulose 1,5-bisphosphate; (R)-Methylmalonyl-CoA; Ethylene glycol; Mesaconate; 3-Ethylmalate; 3-Oxalomalate; 3-Propylmalate; Formyl phosphate; 2-Hydroxy-3-oxoadipate; 2-Hydroxy-3-oxosuccinate; trans-2,3-Epoxysuccinate; (R)-3-Hydroxybutanoyl-CoA; L-threo-3-Methylaspartate; L-Malyl-CoA; L-erythro-3-Methylmalyl-CoA; 2-Methylfumaryl-CoA; N-Formylderivatives; (2S)-Ethylmalonyl-CoA; (2S)-Methylsuccinyl-CoA; (2R)-Ethylmalonyl-CoA; D-Ribulose 1-phosphate

## Modules complete in this genome
  Propanoyl-CoA metabolism, propanoyl-CoA => succinyl-CoA (M00741)
  Glycine cleavage system (M00621)
  Photorespiration (M00532)

## Related pathways
  Glycolysis / Gluconeogenesis; Citrate cycle (TCA cycle); Pentose phosphate pathway; Ascorbate and aldarate metabolism; Fatty acid degradation; Purine metabolism; Alanine, aspartate and glutamate metabolism; Glycine, serine and threonine metabolism; Pyruvate metabolism; Carbon fixation by Calvin cycle; Vitamin B6 metabolism; Nitrogen metabolism
